Peptidyl-diphthamide biosynthesis in Cathartes aura

Class: Protein modification. Proteins placed by automatic annotation (unreviewed entries).

Member: diphthine--ammonia ligase (EC 6.3.1.14). Genes: N323_04808 (A0A091L5T3)
  diphthine-[translation elongation factor 2] + NH4(+) + ATP = diphthamide-[translation elongation factor 2] + AMP + diphosphate + H(+) [RHEA:19753]
Other members. Genes: N323_07280 (A0A091LPZ8)
